Organism: Rattus norvegicus (translated from human by orthology)

Regulation collected from pathway and interaction resources:
1. Phosphorylation at Ser426 by Chuk [HPRD, PhosphoSite, REACH, RLIMS-P, SIGNOR, phosphoELM; PMID 22547678]

Target: NP+001100487
Identifier: NP_001100487